# One carbon pool by folate - Kazachstania africana
KEGG pathway kaf00670
Organism: Kazachstania africana (Eukaryotes > Fungi > Ascomycetes > Saccharomycetes)
Projected from a reference pathway through KEGG orthologs, so not all of it need apply to this organism.
Class: Metabolism > Metabolism of cofactors and vitamins

C1-unit interconversion, eukaryotes (module M00141, complete in this genome):
1. Tetrahydrofolate <=> 5,10-Methylenetetrahydrofolate. 5,10-Methylenetetrahydrofolate + Glycine + H2O <=> Tetrahydrofolate + L-Serine (R00945, EC 2.1.2.1). Catalysed by glycine hydroxymethyltransferase: KAFR0C03490 (KAFR_0C03490), KAFR0C04320 (KAFR_0C04320), KAFR0D00990 (KAFR_0D00990).
2. 5,10-Methylenetetrahydrofolate <=> 5,10-Methenyltetrahydrofolate. 5,10-Methylenetetrahydrofolate + NADP+ <=> 5,10-Methenyltetrahydrofolate + NADPH (R01220, EC 1.5.1.5). Catalysed by methylenetetrahydrofolate dehydrogenase (NADP+) / methenyltetrahydrofolate cyclohydrolase / formyltetrahydrofolate synthetase: KAFR0B04020 (KAFR_0B04020), KAFR0C00240 (KAFR_0C00240). Alternatively: 5,10-Methylenetetrahydrofolate + NAD+ <=> 5,10-Methenyltetrahydrofolate + NADH (R01218, EC 1.5.1.15). Catalysed by methylenetetrahydrofolate dehydrogenase (NAD+): KAFR0H00370 (KAFR_0H00370).
3. 5,10-Methenyltetrahydrofolate <=> 10-Formyltetrahydrofolate. 5,10-Methenyltetrahydrofolate + H2O <=> 10-Formyltetrahydrofolate + H+ (R01655, EC 3.5.4.9). Catalysed by methylenetetrahydrofolate dehydrogenase (NADP+) / methenyltetrahydrofolate cyclohydrolase / formyltetrahydrofolate synthetase: KAFR0B04020, KAFR0C00240.
4. 10-Formyltetrahydrofolate <=> Tetrahydrofolate. Tetrahydrofolate + Formate + ATP <=> ADP + Orthophosphate + 10-Formyltetrahydrofolate (R00943, EC 6.3.4.3). Catalysed by methylenetetrahydrofolate dehydrogenase (NADP+) / methenyltetrahydrofolate cyclohydrolase / formyltetrahydrofolate synthetase: KAFR0B04020, KAFR0C00240.

Cysteine biosynthesis, homocysteine + serine => cysteine (module M00338, complete in this genome):
1. L-Serine + L-Homocysteine => L-Cystathionine. L-Serine + L-Homocysteine <=> L-Cystathionine + H2O (R01290, EC 4.2.1.22). Catalysed by cystathionine beta-synthase: KAFR0I01230 (KAFR_0I01230).
2. L-Cystathionine => L-Cysteine. L-Cystathionine + H2O <=> L-Cysteine + Ammonia + 2-Oxobutanoate (R01001, EC 4.4.1.1). Catalysed by cystathionine gamma-lyase: KAFR0K00760 (KAFR_0K00760).

Methionine degradation (module M00035, partly present):
1. L-Methionine => S-Adenosyl-L-methionine. Orthophosphate + Diphosphate + S-Adenosyl-L-methionine <=> ATP + L-Methionine + H2O (R00177, EC 2.5.1.6). Catalysed by S-adenosylmethionine synthetase: KAFR0D00560 (KAFR_0D00560).
2. S-Adenosyl-L-methionine => S-Adenosyl-L-homocysteine. Reaction R04858. No gene is listed for this step.
3. S-Adenosyl-L-homocysteine => L-Homocysteine. S-Adenosyl-L-homocysteine + H2O <=> Adenosine + L-Homocysteine (R00192, EC 3.13.2.1). Catalysed by adenosylhomocysteinase: KAFR0J00290 (KAFR_0J00290).
4. L-Serine + L-Homocysteine => L-Cystathionine. Reaction R01290 (KAFR0I01230), as in step 1 of module M00338.

Further reactions:
- Tetrahydrofolate <=> 5,10-Methylenetetrahydrofolate. [Protein]-S8-aminomethyldihydrolipoyllysine + Tetrahydrofolate <=> Dihydrolipoylprotein + 5,10-Methylenetetrahydrofolate + Ammonia (R04125, EC 2.1.2.10). Catalysed by glycine cleavage system T protein (aminomethyltransferase): KAFR0E01140 (KAFR_0E01140).
- 5,10-Methylenetetrahydrofolate => 5-Methyltetrahydrofolate. 5-Methyltetrahydrofolate + NADP+ <=> 5,10-Methylenetetrahydrofolate + NADPH + H+ (R01224, EC 1.5.1.53). Catalysed by methylenetetrahydrofolate reductase (NADPH): KAFR0A04630 (KAFR_0A04630), KAFR0H01590 (KAFR_0H01590).
- 5,10-Methylenetetrahydrofolate <=> Dihydrofolate. dUMP + 5,10-Methylenetetrahydrofolate <=> Dihydrofolate + dTMP (R02101, EC 2.1.1.45). Catalysed by thymidylate synthase: KAFR0H00350 (KAFR_0H00350).
- Dihydrofolate <=> Tetrahydrofolate. Tetrahydrofolate + NAD+ <=> Dihydrofolate + NADH + H+ (R00936, EC 1.5.1.3). Catalysed by dihydrofolate reductase: KAFR0A03760 (KAFR_0A03760).
- Dihydrofolate <=> Tetrahydrofolate. Tetrahydrofolate + NADP+ <=> Dihydrofolate + NADPH + H+ (R00939, EC 1.5.1.3). Catalysed by dihydrofolate reductase: KAFR0A03760.
- 5,10-Methenyltetrahydrofolate => Folinic acid. Folinic acid <=> 5,10-Methenyltetrahydrofolate + H2O (R02300, EC 2.1.2.10). Catalysed by glycine cleavage system T protein (aminomethyltransferase): KAFR0E01140.
- Folinic acid => 5,10-Methenyltetrahydrofolate. ATP + Folinic acid + H+ <=> ADP + Orthophosphate + 5,10-Methenyltetrahydrofolate (R02301, EC 6.3.3.2). Catalysed by 5-formyltetrahydrofolate cyclo-ligase: KAFR0B07020 (KAFR_0B07020).
- 5,10-Methenyltetrahydrofolate => Tetrahydrofolate. 5'-Phosphoribosylglycinamide + 5,10-Methenyltetrahydrofolate + H2O <=> 5'-Phosphoribosyl-N-formylglycinamide + Tetrahydrofolate (R04326, EC 2.1.2.2). Catalysed by phosphoribosylglycinamide formyltransferase: KAFR0E03420 (KAFR_0E03420).
- 10-Formyltetrahydrofolate <=> Tetrahydrofolate. 10-Formyltetrahydrofolate + 5'-Phosphoribosylglycinamide <=> Tetrahydrofolate + 5'-Phosphoribosyl-N-formylglycinamide (R04325, EC 2.1.2.2). Catalysed by phosphoribosylglycinamide formyltransferase: KAFR0E03420.
- 10-Formyltetrahydrofolate <=> Tetrahydrofolate. 10-Formyltetrahydrofolate + 1-(5'-Phosphoribosyl)-5-amino-4-imidazolecarboxamide <=> Tetrahydrofolate + 1-(5'-Phosphoribosyl)-5-formamido-4-imidazolecarboxamide (R04560, EC 2.1.2.3). Catalysed by phosphoribosylaminoimidazolecarboxamide formyltransferase / IMP cyclohydrolase: KAFR0A00470 (KAFR_0A00470), KAFR0D02830 (KAFR_0D02830).
- L-Homocysteine => L-Methionine. S-Methyl-L-methionine + L-Homocysteine <=> 2 L-Methionine (R11063, EC 2.1.1.10). Catalysed by homocysteine S-methyltransferase: KAFR0B00210 (KAFR_0B00210), KAFR0F04420 (KAFR_0F04420), KAFR0L00150 (KAFR_0L00150).
- Folate => Tetrahydrofolate. Tetrahydrofolate + 2 NAD+ <=> Folate + 2 NADH + 2 H+ (R00937, EC 1.5.1.3). Catalysed by dihydrofolate reductase: KAFR0A03760.
- Folate => Tetrahydrofolate. Tetrahydrofolate + 2 NADP+ <=> Folate + 2 NADPH + 2 H+ (R00940, EC 1.5.1.3). Catalysed by dihydrofolate reductase: KAFR0A03760.
- Folate <=> Dihydrofolate. Dihydrofolate + NAD+ <=> Folate + NADH + H+ (R02235, EC 1.5.1.3). Catalysed by dihydrofolate reductase: KAFR0A03760.
- Folate <=> Dihydrofolate. Dihydrofolate + NADP+ <=> Folate + NADPH + H+ (R02236, EC 1.5.1.3). Catalysed by dihydrofolate reductase: KAFR0A03760.

Other genes on the map:
- KAFR0A07180 (KAFR_0A07180): hypothetical protein [K00281; EC 1.4.4.2]
- KAFR0D01070 (KAFR_0D01070): hypothetical protein [K00382; EC 1.8.1.4]
- KAFR0K00450 (KAFR_0K00450): hypothetical protein [K02437]

Modules complete in this genome:
- C1-unit interconversion, eukaryotes (M00141)
- Cysteine biosynthesis, homocysteine + serine => cysteine (M00338)
- Glycine cleavage system (M00621)
